L-threonine biosynthesis in Gluconacetobacter johannae

Class: Amino-acid biosynthesis. Proteins placed by automatic annotation (unreviewed entries).

Sub-pathway: L-threonine from L-aspartate
Step 1 of 5: aspartate kinase (EC 2.7.2.4). Genes: HLH21_10715 (A0A7W4P5Q3)
  L-aspartate + ATP = 4-phospho-L-aspartate + ADP [RHEA:23776]
Step 2 of 5: aspartate-semialdehyde dehydrogenase (EC 1.2.1.11). Genes: asd (HLH21_02415, A0A7W4P483)
  L-aspartate 4-semialdehyde + phosphate + NADP(+) = 4-phospho-L-aspartate + NADPH + H(+) [RHEA:24284]
Step 4 of 5: homoserine kinase (EC 2.7.1.39). Genes: thrB (HLH21_13435, A0A7W4J904)
  L-homoserine + ATP = O-phospho-L-homoserine + ADP + H(+) [RHEA:13985]
Step 5 of 5: threonine synthase (EC 4.2.3.1). Genes: HLH21_01115 (A0A7W4P1W6)
  O-phospho-L-homoserine + H2O = L-threonine + phosphate [RHEA:10840]

Not placed at a step:
Other members. Genes: HLH21_16570 (A0A7W4JAD7)
